One subsystem of EMBL GEMs Pelobacter acetylenicus DSM 3246, a genome-scale metabolic model of Pelobacter acetylenicus DSM 3246: 10 reactions and 10 genes.
The model file names no subsystems; reactions are grouped by the subsystem or pathway that their identifiers have in BiGG, VMH, KEGG or MetaCyc, so a group may be only a fragment of its pathway.

1. Phosphoribosylpyrophosphate synthetase, EC 2.7.6.1
   ATP + Alpha-D-Ribose 5-phosphate ⇌ AMP + H+ + 5-Phospho-alpha-D-ribose 1-diphosphate  (cytosol)
   Genes: WP_072285423.1

2. ATP phosphoribosyltransferase, EC 2.4.2.17
   ATP + 5-Phospho-alpha-D-ribose 1-diphosphate → Diphosphate + 1-(5-Phosphoribosyl)-ATP  (cytosol)
   Genes: WP_072285438.1 or WP_072286229.1

3. Phosphoribosyl-ATP pyrophosphatase, EC 3.6.1.31
   H2O + 1-(5-Phosphoribosyl)-ATP → H+ + Diphosphate + 1-(5-Phosphoribosyl)-AMP  (cytosol)
   Genes: WP_072286224.1 or WP_072287942.1

4. Phosphoribosyl-AMP cyclohydrolase, EC 3.5.4.19
   H2O + 1-(5-Phosphoribosyl)-AMP → 1-(5-Phosphoribosyl)-5-[(5-phosphoribosylamino)methylideneamino]imidazole-4-carboxamide  (cytosol)
   Genes: WP_072287942.1

5. 1-(5-phosphoribosyl)-5-[(5-phosphoribosylamino)methylideneamino)imidazole-4-carboxamide isomerase, EC 5.3.1.16
   1-(5-Phosphoribosyl)-5-[(5-phosphoribosylamino)methylideneamino]imidazole-4-carboxamide ⇌ 5-[(5-phospho-1-deoxyribulos-1-ylamino)methylideneamino]-1-(5-phosphoribosyl)imidazole-4-carboxamide  (cytosol)
   Genes: WP_072286226.1

6. Imidazole-glycerol-3-phosphate synthase, EC 4.1.3.-
   L-Glutamine + 5-[(5-phospho-1-deoxyribulos-1-ylamino)methylideneamino]-1-(5-phosphoribosyl)imidazole-4-carboxamide → 5-Amino-1-(5-Phospho-D-ribosyl)imidazole-4-carboxamide + D-erythro-1-(Imidazol-4-yl)glycerol 3-phosphate + L-Glutamate + H+  (cytosol)
   Genes: WP_072286164.1

7. Imidazoleglycerol-phosphate dehydratase, EC 4.2.1.19
   D-erythro-1-(Imidazol-4-yl)glycerol 3-phosphate → H2O + 3-(Imidazol-4-yl)-2-oxopropyl phosphate  (cytosol)
   Genes: WP_072286228.1

8. Histidinol-phosphate transaminase, EC 2.6.1.9
   L-Glutamate + 3-(Imidazol-4-yl)-2-oxopropyl phosphate → 2-Oxoglutarate + L-Histidinol phosphate  (cytosol)
   Genes: WP_072286380.1

9. Histidinol-phosphatase, EC 3.1.3.15
   H2O + L-Histidinol phosphate → L-Histidinol + Phosphate  (cytosol)
   Genes: WP_072287016.1

10. Histidinol dehydrogenase, EC 1.1.1.23
   H2O + L-Histidinol + 2 NAD+ → 3 H+ + L-Histidine + 2 NADH  (cytosol)

Subsystem: Histidine metabolism